Organism: Oryza sativa ssp. japonica
Source: MapMan bin assignment (PLAZA 5.0)

Genes assigned to this bin (3):
- LOC4333799 (valine--tRNA ligase, mitochondrial 1)
- LOC4342467 (valine--tRNA ligase, chloroplastic/mitochondrial 2)
- LOC9267455 (valine--tRNA ligase, mitochondrial 1)

MapMan bin: Protein biosynthesis > aminoacyl-tRNA synthetase activities > valine-tRNA ligase
Identifier: 17.2.22
Parent bin: Protein biosynthesis > aminoacyl-tRNA synthetase activities
